Protein lipoylation via endogenous pathway in Tenacibaculum lutimaris

Class: Protein modification. Proteins placed by automatic annotation (unreviewed entries).

Sub-pathway: protein N(6)-(lipoyl)lysine from octanoyl-[acyl-carrier-protein]
Step 1 of 2: lipoyl(octanoyl) transferase (EC 2.3.1.181). Genes: lipB (C8N26_0998, A0A420E2G4)
  octanoyl-[ACP] + L-lysyl-[protein] = N(6)-octanoyl-L-lysyl-[protein] + holo-[ACP] + H(+) [RHEA:17665]
Step 2 of 2: lipoyl synthase (EC 2.8.1.8). Genes: lipA (C8N26_1795, A0A420DZY9)
  [[Fe-S] cluster scaffold protein carrying a second [4Fe-4S](2+) cluster] + N(6)-octanoyl-L-lysyl-[protein] + 2 oxidized [2Fe-2S]-[ferredoxin] + 2 S-adenosyl-L-methionine + 4 H(+) = [[Fe-S] cluster scaffold protein] + N(6)-[(R)-dihydrolipoyl]-L-lysyl-[protein] + 4 Fe(3+) + 2 hydrogen sulfide + 2 5'-deoxyadenosine + 2 L-methionine + 2 reduced [2Fe-2S]-[ferredoxin] [RHEA:16585]
